Organism: Beta vulgaris
Source: MapMan bin assignment (PLAZA 5.0)

Galacturonokinase (1):
EL10Ac8g18314

MapMan bin: Carbohydrate metabolism > nucleotide sugar biosynthesis > UDP-D-galacturonic acid biosynthesis > salvage biosynthesis
Identifier: 3.13.4.2
Parent bin: Carbohydrate metabolism > nucleotide sugar biosynthesis > UDP-D-galacturonic acid biosynthesis
Child terms with annotated genes: Carbohydrate metabolism > nucleotide sugar biosynthesis > UDP-D-galacturonic acid biosynthesis > salvage biosynthesis > galacturonokinase (1)
